Pathway: Carbon fixation pathways in prokaryotes - Pseudoalteromonas carrageenovora
KEGG pathway pcar00720
Organism: Pseudoalteromonas carrageenovora (Prokaryotes > Bacteria > other Gammaproteobacteria > Pseudoalteromonas)
The steps and any description are KEGG's general ones. This genome's genes are matched to them by orthology.
Class: Metabolism > Energy metabolism

Phosphate acetyltransferase-acetate kinase pathway, acetyl-CoA => acetate (module M00579, complete in this genome):
1) Acetyl-CoA <=> Acetyl phosphate. Acetyl-CoA + Orthophosphate <=> CoA + Acetyl phosphate (R00230, EC 2.3.1.8). Catalysed by phosphate acetyltransferase: PC2016_1381.
2) Acetyl phosphate <=> Acetate. ATP + Acetate <=> ADP + Acetyl phosphate (R00315, EC 2.7.2.1). Catalysed by acetate kinase: PC2016_1382.

Reductive citrate cycle (Arnon-Buchanan cycle) (module M00173, partly present):
1) Acetyl-CoA => Pyruvate. Reaction R01196 or R10866. No gene is listed for this step.
2) Pyruvate => Phosphoenolpyruvate. ATP + Pyruvate + H2O <=> AMP + Phosphoenolpyruvate + Orthophosphate (R00199, EC 2.7.9.2). Catalysed by pyruvate, water dikinase: PC2016_3184.
3) Phosphoenolpyruvate => Oxaloacetate. Orthophosphate + Oxaloacetate <=> H2O + Phosphoenolpyruvate + CO2 (R00345, EC 4.1.1.31). Catalysed by phosphoenolpyruvate carboxylase: PC2016_3436.
4) Oxaloacetate => (S)-Malate. (S)-Malate + NAD+ <=> Oxaloacetate + NADH + H+ (R00342, EC 1.1.1.37). Catalysed by malate dehydrogenase: PC2016_2778.
5) (S)-Malate <=> Fumarate. (S)-Malate <=> Fumarate + H2O (R01082, EC 4.2.1.2). Catalysed by fumarate hydratase, class I: PC2016_1192; fumarate hydratase, class II: PC2016_0043.
6) Fumarate <=> Succinate. Quinone + Succinate <=> Hydroquinone + Fumarate (R02164, EC 1.3.5.1). Catalysed by succinate dehydrogenase flavoprotein subunit: PC2016_1722; succinate dehydrogenase iron-sulfur subunit: PC2016_1721; succinate dehydrogenase cytochrome b subunit: PC2016_1724; succinate dehydrogenase membrane anchor subunit: PC2016_1723.
7) Succinate => Succinyl-CoA. ATP + Succinate + CoA <=> ADP + Orthophosphate + Succinyl-CoA (R00405, EC 6.2.1.5). Catalysed by succinyl-CoA synthetase alpha subunit: PC2016_1717; succinyl-CoA synthetase beta subunit: PC2016_1718.
8) Succinyl-CoA => 2-Oxoglutarate. Reaction R01197. No gene is listed for this step.
9) 2-Oxoglutarate => Isocitrate. Isocitrate + NADP+ <=> 2-Oxoglutarate + CO2 + NADPH + H+ (R00267, EC 1.1.1.42). Catalysed by isocitrate dehydrogenase: PC2016_1352, PC2016_1806.
10) Isocitrate => cis-Aconitate. Isocitrate <=> cis-Aconitate + H2O (R01900, EC 4.2.1.3). Catalysed by aconitate hydratase 2 / 2-methylisocitrate dehydratase: PC2016_2972; aconitate hydratase A / 2-methylisocitrate dehydratase: PC2016_3000.
11) cis-Aconitate => Citrate. Citrate <=> cis-Aconitate + H2O (R01325, EC 4.2.1.3). Catalysed by aconitate hydratase 2 / 2-methylisocitrate dehydratase: PC2016_2972; aconitate hydratase A / 2-methylisocitrate dehydratase: PC2016_3000.
12) Citrate => (3S)-Citryl-CoA. Reaction R01322. No gene is listed for this step.
13) (3S)-Citryl-CoA => Oxaloacetate + Acetyl-CoA. Reaction R00354. No gene is listed for this step.

Further reactions:
* Acetyl-CoA => Malonyl-CoA. ATP + Acetyl-CoA + HCO3- <=> ADP + Orthophosphate + Malonyl-CoA (R00742, EC 6.4.1.2). Catalysed by acetyl-CoA carboxylase, biotin carboxylase subunit: PC2016_2907; acetyl-CoA carboxylase carboxyl transferase subunit alpha: PC2016_2134; acetyl-CoA carboxylase carboxyl transferase subunit beta: PC2016_2199; acetyl-CoA carboxylase biotin carboxyl carrier protein: PC2016_2908.
* Acetoacetyl-CoA => Acetyl-CoA. 2 Acetyl-CoA <=> CoA + Acetoacetyl-CoA (R00238, EC 2.3.1.9). Catalysed by acetyl-CoA C-acetyltransferase: PC2016_1521, PC2016_2083.
* 10-Formyltetrahydrofolate => 5,10-Methenyltetrahydrofolate. 5,10-Methenyltetrahydrofolate + H2O <=> 10-Formyltetrahydrofolate + H+ (R01655, EC 3.5.4.9). Catalysed by methylenetetrahydrofolate dehydrogenase (NADP+) / methenyltetrahydrofolate cyclohydrolase: PC2016_2188.
* 5,10-Methenyltetrahydrofolate => 5,10-Methylenetetrahydrofolate. 5,10-Methylenetetrahydrofolate + NADP+ <=> 5,10-Methenyltetrahydrofolate + NADPH (R01220, EC 1.5.1.5). Catalysed by methylenetetrahydrofolate dehydrogenase (NADP+) / methenyltetrahydrofolate cyclohydrolase: PC2016_2188.
* Acetate => Acetyl-CoA. ATP + Acetate + CoA <=> AMP + Diphosphate + Acetyl-CoA (R00235, EC 6.2.1.1). Catalysed by acetyl-CoA synthetase: PC2016_0812.

Modules complete in this genome:
* Phosphate acetyltransferase-acetate kinase pathway, acetyl-CoA => acetate (M00579)
